1,4-dihydroxy-2-naphthoate biosynthesis in Halobacteriovorax marinus SJ

Class: Quinol/quinone metabolism. Proteins placed by automatic annotation (unreviewed entries).

Sub-pathway: 1,4-dihydroxy-2-naphthoate from chorismate
Step 2 of 7: 2-succinyl-5-enolpyruvyl-6-hydroxy-3-cyclohexene-1-carboxylic-acid synthase (EC 2.2.1.9). Genes: menD (BMS_1661, E1X1B1)
  isochorismate + 2-oxoglutarate + H(+) = 5-enolpyruvoyl-6-hydroxy-2-succinyl-cyclohex-3-ene-1-carboxylate + CO2 [RHEA:25593]
Step 6 of 7: 1,4-dihydroxy-2-naphthoyl-CoA synthase (EC 4.1.3.36). Genes: menB (BMS_2318, E1X4E5)
  2-succinylbenzoyl-CoA + H(+) = 1,4-dihydroxy-2-naphthoyl-CoA + H2O [RHEA:26562]
